A KEGG organism pathway
Organism: Falsirhodobacter algicola (Prokaryotes > Bacteria > Alphaproteobacteria > Falsirhodobacter)
Genes are placed on KEGG's reference pathway by orthology. The organism may not use every step.
Only part of this genome's gene assignments is listed here.

## Genes
  xth (GR316_03220): exodeoxyribonuclease III [K01142; EC 3.1.11.2]
  GR316_09550: exodeoxyribonuclease III [K01142; EC 3.1.11.2]
  tag (GR316_06245): DNA-3-methyladenine glycosylase I [K01246; EC 3.2.2.20]
  ligA (GR316_03630): NAD-dependent DNA ligase LigA [K01972; EC 6.5.1.2]
  polA (GR316_10320): DNA polymerase I [K02335; EC 2.7.7.7]
  GR316_07740: A/G-specific adenine glycosylase [K03575; EC 3.2.2.31]
  GR316_10570: DNA-3-methyladenine glycosylase [K03652; EC 3.2.2.21]
  recJ (GR316_05830): single-stranded-DNA-specific exonuclease [K07462; EC 3.1.-.-]
  mutM (GR316_06535): bifunctional DNA-formamidopyrimidine glycosylase/DNA-(apurinic or apyrimidinic site) lyase [K10563; EC 3.2.2.23, 4.2.99.18]
  nth (GR316_10295): endonuclease III [K10773; EC 3.2.2.-, 4.2.99.18]
  GR316_10415: uracil-DNA glycosylase [K21929; EC 3.2.2.27]
  GR316_11395: UdgX family uracil-DNA binding protein [K21929; EC 3.2.2.27]

Name of this pathway: Base excision repair - Falsirhodobacter algicola
KEGG pathway fap03410
Class: Genetic Information Processing > Replication and repair
